Organism: Desulfonatronum thiosulfatophilum. Proteins placed by automatic annotation (unreviewed entries).

Sub-pathway: L-threonine from L-aspartate
Step 1 of 5: aspartate kinase (EC 2.7.2.4). Genes: SAMN05660653_01445 (A0A1G6CAR8), SAMN05660653_02069 (A0A1G6DD11)
  L-aspartate + ATP = 4-phospho-L-aspartate + ADP [RHEA:23776]
Step 2 of 5: aspartate-semialdehyde dehydrogenase (EC 1.2.1.11). Genes: asd (SAMN05660653_02272, A0A1G6DNW3)
  L-aspartate 4-semialdehyde + phosphate + NADP(+) = 4-phospho-L-aspartate + NADPH + H(+) [RHEA:24284]
Step 3 of 5: homoserine dehydrogenase (EC 1.1.1.3). Genes: SAMN05660653_01885 (A0A1G6D3D9)
  L-homoserine + NADP(+) = L-aspartate 4-semialdehyde + NADPH + H(+) [RHEA:15761]
Step 5 of 5: threonine synthase (EC 4.2.3.1). Genes: SAMN05660653_02041 (A0A1G6DC35)
  O-phospho-L-homoserine + H2O = L-threonine + phosphate [RHEA:10840]

Pathway: L-threonine biosynthesis (amino-acid biosynthesis) in Desulfonatronum thiosulfatophilum.
